RNA biosynthesis > transcriptional regulation > MYB  transcription factor superfamily > transcription factor (MYB-related)
Calamus simplicifolius, MapMan bin assignment (PLAZA 5.0)

Identifier: 15.5.2.2
Parent bin: RNA biosynthesis > transcriptional regulation > MYB  transcription factor superfamily

Genes assigned to this bin (43):
CALSI_Maker00007134, CALSI_Maker00007617, CALSI_Maker00008490, CALSI_Maker00010629, CALSI_Maker00011700, CALSI_Maker00014117, CALSI_Maker00014118, CALSI_Maker00014119, CALSI_Maker00014121, CALSI_Maker00015327, CALSI_Maker00015691, CALSI_Maker00016764, CALSI_Maker00016897, CALSI_Maker00017854, CALSI_Maker00019426, CALSI_Maker00021971, CALSI_Maker00022129, CALSI_Maker00022423, CALSI_Maker00023592, CALSI_Maker00023688, CALSI_Maker00026729, CALSI_Maker00026948, CALSI_Maker00027265, CALSI_Maker00032077, CALSI_Maker00032235,
CALSI_Maker00034437, CALSI_Maker00034459, CALSI_Maker00034968, CALSI_Maker00036704, CALSI_Maker00036987, CALSI_Maker00037672, CALSI_Maker00038256, CALSI_Maker00038431, CALSI_Maker00039185, CALSI_Maker00041004, CALSI_Maker00043488, CALSI_Maker00044384, CALSI_Maker00044526, CALSI_Maker00045791, CALSI_Maker00047061, CALSI_Maker00049323, CALSI_Maker00049408, CALSI_Maker00049510
